# Protein modification > phosphorylation > CAMK protein kinase superfamily > SNF1-related protein kinase (SnRK2)

Organism: Cenchrus purpureus
Source: MapMan bin assignment (PLAZA 5.0)

Genes assigned to this bin (17):
GWHGAORA006296 GWHGAORA018843 GWHGAORA020807 GWHGAORA022968 GWHGAORA022995 GWHGAORA023952 GWHGAORA027757 GWHGAORA028347 GWHGAORA034955 GWHGAORA045602 GWHGAORA049600 GWHGAORA051757 GWHGAORA052764 GWHGAORA056176 GWHGAORA059388 GWHGAORA063736 GWHGAORA064733

Identifier: 18.4.5.2
Parent bin: Protein modification > phosphorylation > CAMK protein kinase superfamily
